Urate degradation in Colletotrichum salicis

Class: Purine metabolism. Proteins placed by automatic annotation (unreviewed entries).

Sub-pathway: (S)-allantoin from urate
Step 1 of 3: factor independent urate hydroxylase (EC 1.7.3.3). Genes: CSAL01_04649 (A0A135RWK5)
  urate + O2 + H2O = 5-hydroxyisourate + H2O2 [RHEA:21368]
